Organism: Thalassospira xianhensis MCCC 1A02616. Proteins placed by automatic annotation (unreviewed entries).

Sub-pathway: 3-deoxy-D-manno-octulosonate from D-ribulose 5-phosphate
Step 2 of 3: 3-deoxy-8-phosphooctulonate synthase (EC 2.5.1.55). Genes: kdsA (TH5_05230, A0A367UFJ2)
  D-arabinose 5-phosphate + phosphoenolpyruvate + H2O = 3-deoxy-alpha-D-manno-2-octulosonate-8-phosphate + phosphate [RHEA:14053]

Pathway: 3-deoxy-D-manno-octulosonate biosynthesis (carbohydrate biosynthesis) in Thalassospira xianhensis MCCC 1A02616.
